A KEGG organism pathway
Organism: Kroppenstedtia pulmonis (Prokaryotes > Bacteria > Bacilli > Kroppenstedtia)
Projected from a reference pathway through KEGG orthologs, so not all of it need apply to this organism.
Only part of this genome's gene assignments is listed here.

[Reactions]
4,4'-Diaponeurosporen-4-al => 4,4'-Diaponeurosporenic acid. 4,4'-Diaponeurosporen-4-al + Reduced acceptor + Oxygen <=> 4,4'-Diaponeurosporenic acid + Acceptor + H2O (R09728, EC 1.2.99.-). Catalysed by diapolycopene oxygenase: crtI (GXN76_05120).
4,4'-Diaponeurosporene => 4,4'-Diaponeurosporenic acid. 4,4'-Diaponeurosporene + 3 Reduced acceptor + 3 Oxygen <=> 4,4'-Diaponeurosporenic acid + 3 Acceptor + 4 H2O (R07654). Catalysed by diapolycopene oxygenase: crtI.
4,4'-Diapolycopene => 4,4'-Diapolycopenedial. 4,4'-Diapolycopene + 4 Reduced acceptor + 4 Oxygen <=> 4,4'-Diapolycopenedial + 4 Acceptor + 6 H2O (R09671, EC 1.14.99.44). Catalysed by diapolycopene oxygenase: crtI.

The pathway described above: Carotenoid biosynthesis - Kroppenstedtia pulmonis
KEGG pathway kpul00906
Class: Metabolism > Metabolism of terpenoids and polyketides
